Organism: Zoysia japonica ssp. nagirizaki
Source: MapMan bin assignment (PLAZA 5.0)

Genes assigned to this bin (1):
- Zjn_sc00047.1.g02190.1.sm.mkhc

MapMan bin: Lipid metabolism > lipid degradation > fatty acid degradation > glyoxylate cycle > citrate synthase
Identifier: 5.7.3.6.1
Parent bin: Lipid metabolism > lipid degradation > fatty acid degradation > glyoxylate cycle
